Organism: Lonicera japonica
Source: MapMan bin assignment (PLAZA 5.0)

Genes assigned to this bin (1):
- Lj1P620T12

MapMan bin: Cell cycle organisation > organelle division > mitochondrion and peroxisome division > division factor (PMD)
Identifier: 13.6.2.3
Parent bin: Cell cycle organisation > organelle division > mitochondrion and peroxisome division
